RrC198_p1 targets (part 1 of 2)
Raphanus raphanistrum, PlantRegMap

Method: promoter scan with the factor's binding motif, no further support

Genes with the motif in their promoter (4563):
RrC10008_p1, RrC1000_p1, RrC1000_p2, RrC10016_p1, RrC1001_p2, RrC10028_p1, RrC10032_p1, RrC10038_p1, RrC1003_p7, RrC10044_p2, RrC10046_p1, RrC10059_p2, RrC1005_p2, RrC10062_p1, RrC10069_p1, RrC10075_p2, RrC10079_p5, RrC1007_p4, RrC10087_p1, RrC10087_p2, RrC10090_p1, RrC10092_p2, RrC100_p4, RrC10101_p1, RrC10108_p1,
RrC10116_p1, RrC1011_p6, RrC10127_p1, RrC10127_p4, RrC10133_p1, RrC10136_p1, RrC1014_p2, RrC1014_p4, RrC10181_p1, RrC1018_p2, RrC1018_p4, RrC10194_p2, RrC10196_p3, RrC1019_p2, RrC1019_p3, RrC101_p7, RrC10211_p2, RrC10214_p2, RrC10216_p1, RrC10228_p1, RrC10234_p1, RrC10234_p2, RrC10240_p1, RrC10242_p1, RrC10244_p1,
RrC10250_p1, RrC10253_p1, RrC10253_p2, RrC10259_p2, RrC1025_p2, RrC1026_p3, RrC1026_p4, RrC10274_p1, RrC10285_p3, RrC102_p6, RrC10304_p1, RrC10305_p1, RrC10313_p1, RrC10316_p1, RrC10326_p1, RrC10332_p1, RrC1033_p1, RrC10342_p1, RrC10345_p1, RrC10347_p1, RrC10348_p1, RrC10350_p1, RrC10357_p1, RrC1035_p3, RrC10363_p1,
RrC10367_p1, RrC1036_p3, RrC10371_p1, RrC1037_p5, RrC1038_p2, RrC1038_p5, RrC10391_p2, RrC1039_p4, RrC10401_p3, RrC10405_p1, RrC10405_p2, RrC10408_p1, RrC10423_p1, RrC1042_p2, RrC10438_p2, RrC10438_p3, RrC10452_p1, RrC10457_p1, RrC1046_p5, RrC1046_p7, RrC10472_p3, RrC1047_p1, RrC10480_p2, RrC10484_p4, RrC1048_p3,
RrC10490_p1, RrC10494_p1, RrC1049_p1, RrC1049_p6, RrC10506_p1, RrC10507_p2, RrC1050_p1, RrC1050_p4, RrC10510_p1, RrC10515_p1, RrC1051_p2, RrC1051_p4, RrC1051_p5, RrC10521_p3, RrC10528_p1, RrC10536_p1, RrC10555_p1, RrC1055_p4, RrC10585_p2, RrC10587_p1, RrC10603_p1, RrC1061_p3, RrC10626_p1, RrC10627_p1, RrC10630_p1,
RrC10647_p2, RrC10649_p1, RrC10654_p3, RrC10658_p3, RrC10665_p1, RrC10666_p1, RrC10672_p1, RrC10678_p1, RrC10679_p1, RrC1067_p10, RrC1067_p6, RrC10689_p1, RrC10699_p1, RrC1069_p1, RrC106_p2, RrC106_p3, RrC10700_p2, RrC10716_p1, RrC10720_p1, RrC10727_p1, RrC10733_p1, RrC10739_p1, RrC1073_p2, RrC1074_p1, RrC10753_p1,
RrC1075_p2, RrC10770_p1, RrC1077_p3, RrC10780_p1, RrC10803_p1, RrC10824_p1, RrC1082_p1, RrC1082_p4, RrC10832_p2, RrC1083_p1, RrC10844_p1, RrC10850_p3, RrC1085_p4, RrC1087_p3, RrC10882_p1, RrC10882_p3, RrC10883_p2, RrC10888_p2, RrC1088_p1, RrC1088_p5, RrC10890_p3, RrC10895_p1, RrC1089_p3, RrC108_p1, RrC108_p3,
RrC108_p6, RrC1090_p5, RrC10922_p1, RrC10929_p2, RrC10929_p3, RrC1092_p2, RrC1092_p3, RrC10932_p1, RrC10935_p1, RrC10937_p1, RrC1093_p1, RrC1093_p2, RrC1095_p3, RrC1095_p4, RrC10965_p1, RrC10971_p2, RrC1097_p3, RrC10982_p1, RrC10993_p1, RrC10998_p3, RrC1099_p3, RrC11005_p1, RrC1100_p3, RrC11010_p1, RrC11011_p1,
RrC1101_p2, RrC11023_p1, RrC11030_p3, RrC11037_p1, RrC1103_p2, RrC11043_p2, RrC1105_p2, RrC11070_p1, RrC11074_p1, RrC11084_p1, RrC1108_p7, RrC1108_p8, RrC11096_p1, RrC110_p11, RrC110_p4, RrC110_p5, RrC110_p8, RrC11100_p1, RrC11100_p2, RrC11108_p1, RrC11109_p2, RrC11112_p3, RrC11120_p2, RrC11124_p2, RrC11134_p1,
RrC11136_p1, RrC1113_p6, RrC11148_p3, RrC11149_p1, RrC1114_p4, RrC1115_p2, RrC1115_p5, RrC1117_p1, RrC1117_p6, RrC11186_p1, RrC111_p1, RrC111_p10, RrC111_p3, RrC11205_p2, RrC11213_p1, RrC1121_p6, RrC1121_p7, RrC11222_p3, RrC11246_p2, RrC11248_p1, RrC1124_p2, RrC1124_p3, RrC1124_p5, RrC11259_p2, RrC1125_p3,
RrC1126_p5, RrC11277_p1, RrC11282_p1, RrC11282_p2, RrC11283_p1, RrC11287_p1, RrC1128_p3, RrC1128_p4, RrC1128_p6, RrC112_p2, RrC1130_p5, RrC11311_p1, RrC11311_p2, RrC11320_p4, RrC11325_p1, RrC1132_p2, RrC11332_p1, RrC1133_p1, RrC1134_p1, RrC1135_p1, RrC11378_p1, RrC11388_p1, RrC11417_p1, RrC11424_p2, RrC11426_p1,
RrC11444_p1, RrC11446_p1, RrC11448_p1, RrC11450_p1, RrC11454_p2, RrC1145_p2, RrC1145_p3, RrC1147_p2, RrC1147_p3, RrC11482_p1, RrC11485_p2, RrC11488_p3, RrC1148_p4, RrC11491_p1, RrC11494_p2, RrC11495_p2, RrC1149_p1, RrC1149_p2, RrC114_p3, RrC11505_p1, RrC11505_p3, RrC11510_p1, RrC11528_p1, RrC1152_p3, RrC1152_p5,
RrC11530_p1, RrC11530_p2, RrC11536_p1, RrC1153_p6, RrC11541_p2, RrC11552_p2, RrC11553_p1, RrC1156_p6, RrC11574_p3, RrC11580_p2, RrC11587_p2, RrC1159_p3, RrC115_p6, RrC11614_p1, RrC11644_p2, RrC11645_p1, RrC11649_p1, RrC11656_p1, RrC1165_p6, RrC1167_p1, RrC1167_p4, RrC1167_p5, RrC11681_p1, RrC11689_p1, RrC1168_p1,
RrC11691_p1, RrC116_p10, RrC116_p4, RrC116_p6, RrC116_p9, RrC11708_p1, RrC11708_p2, RrC1170_p4, RrC11712_p1, RrC11713_p1, RrC11718_p2, RrC1172_p4, RrC1172_p5, RrC1173_p2, RrC11741_p2, RrC11743_p1, RrC1174_p6, RrC11763_p1, RrC1176_p1, RrC1176_p3, RrC1177_p1, RrC11784_p1, RrC11794_p1, RrC11795_p1, RrC11795_p2,
RrC1179_p2, RrC1179_p5, RrC117_p1, RrC117_p3, RrC11800_p1, RrC11812_p1, RrC1181_p4, RrC11827_p3, RrC11827_p4, RrC1182_p2, RrC11838_p1, RrC1183_p3, RrC1183_p5, RrC1184_p3, RrC1184_p4, RrC11852_p1, RrC11854_p1, RrC11855_p1, RrC1185_p1, RrC11864_p1, RrC11865_p1, RrC11868_p1, RrC1186_p2, RrC11872_p2, RrC11885_p2,
RrC11889_p1, RrC1188_p1, RrC11895_p1, RrC1189_p1, RrC11909_p2, RrC1190_p2, RrC11912_p1, RrC11914_p1, RrC11918_p1, RrC1192_p4, RrC11935_p2, RrC11937_p2, RrC11938_p1, RrC1193_p2, RrC11958_p1, RrC11958_p2, RrC1195_p1, RrC1196_p1, RrC1196_p4, RrC11971_p1, RrC11971_p2, RrC11980_p1, RrC11987_p1, RrC1198_p5, RrC1198_p6,
RrC11993_p2, RrC119_p5, RrC11_p10, RrC11_p12, RrC11_p13, RrC11_p9, RrC1200_p5, RrC12015_p2, RrC12021_p1, RrC12033_p3, RrC12036_p1, RrC1203_p3, RrC1205_p1, RrC12073_p2, RrC12092_p1, RrC12102_p1, RrC12106_p1, RrC12106_p2, RrC12116_p2, RrC12121_p2, RrC1212_p5, RrC12135_p3, RrC12146_p1, RrC1214_p1, RrC1214_p2,
RrC12151_p1, RrC12153_p1, RrC12158_p1, RrC1215_p2, RrC1217_p5, RrC12181_p1, RrC12182_p2, RrC12189_p1, RrC1218_p1, RrC12199_p2, RrC121_p1, RrC121_p12, RrC121_p3, RrC121_p4, RrC121_p6, RrC1220_p5, RrC12216_p1, RrC12218_p1, RrC12223_p2, RrC12224_p1, RrC1223_p3, RrC12275_p1, RrC12279_p1, RrC12283_p3, RrC12290_p1,
RrC1230_p2, RrC12333_p2, RrC12335_p1, RrC12336_p2, RrC12338_p1, RrC1233_p7, RrC1234_p1, RrC1234_p4, RrC12353_p1, RrC1235_p4, RrC12379_p1, RrC12390_p1, RrC12396_p2, RrC123_p1, RrC12401_p1, RrC12404_p1, RrC12418_p1, RrC1241_p2, RrC12434_p1, RrC12439_p1, RrC1243_p2, RrC1244_p3, RrC1244_p5, RrC12451_p1, RrC1245_p1,
RrC12460_p1, RrC1246_p6, RrC12480_p1, RrC12488_p1, RrC12490_p2, RrC12494_p1, RrC1249_p4, RrC124_p1, RrC12505_p1, RrC12506_p2, RrC1250_p1, RrC12510_p2, RrC12510_p3, RrC12511_p2, RrC12512_p1, RrC12517_p1, RrC12520_p1, RrC12525_p1, RrC1252_p2, RrC12540_p1, RrC12540_p2, RrC12542_p1, RrC12549_p2, RrC1254_p1, RrC12555_p1,
RrC12555_p2, RrC1259_p5, RrC125_p8, RrC12614_p1, RrC1264_p1, RrC12650_p2, RrC12661_p1, RrC12661_p2, RrC12687_p1, RrC1268_p4, RrC12690_p2, RrC126_p5, RrC126_p7, RrC12700_p1, RrC1270_p2, RrC1271_p4, RrC1273_p5, RrC12742_p1, RrC12745_p1, RrC12761_p3, RrC12771_p1, RrC1277_p2, RrC12783_p1, RrC12786_p2, RrC1279_p3,
RrC1279_p5, RrC127_p3, RrC12803_p2, RrC12803_p3, RrC12819_p1, RrC1281_p4, RrC1281_p5, RrC12826_p1, RrC1282_p1, RrC1282_p3, RrC1282_p4, RrC1282_p5, RrC1282_p6, RrC12835_p1, RrC12838_p1, RrC1283_p1, RrC1284_p7, RrC12857_p1, RrC12868_p1, RrC12884_p1, RrC12888_p2, RrC12898_p1, RrC128_p2, RrC128_p3, RrC128_p5,
RrC12904_p1, RrC1290_p5, RrC12916_p1, RrC1292_p2, RrC12960_p1, RrC1296_p1, RrC1297_p3, RrC1297_p4, RrC12988_p1, RrC1299_p4, RrC129_p8, RrC13008_p1, RrC1300_p1, RrC13010_p1, RrC13029_p1, RrC13062_p1, RrC13064_p2, RrC13072_p1, RrC13074_p1, RrC1307_p7, RrC1308_p4, RrC13097_p1, RrC13100_p1, RrC1310_p5, RrC1310_p6,
RrC13111_p1, RrC13118_p1, RrC1311_p1, RrC1311_p3, RrC13129_p1, RrC1312_p6, RrC1313_p4, RrC13153_p1, RrC13155_p1, RrC1315_p3, RrC13165_p2, RrC13169_p1, RrC1317_p4, RrC13189_p1, RrC1318_p6, RrC131_p6, RrC131_p8, RrC13205_p1, RrC13208_p2, RrC1321_p3, RrC13220_p2, RrC13239_p1, RrC1323_p1, RrC13242_p1, RrC13259_p2,
RrC13261_p3, RrC13267_p1, RrC1326_p2, RrC13274_p2, RrC1328_p1, RrC1328_p6, RrC1329_p2, RrC132_p2, RrC13310_p2, RrC13312_p1, RrC1332_p3, RrC13331_p1, RrC13338_p3, RrC1333_p5, RrC1334_p4, RrC1334_p5, RrC1334_p6, RrC13350_p1, RrC1336_p1, RrC1337_p5, RrC13382_p1, RrC13386_p2, RrC13402_p2, RrC13408_p1, RrC1341_p3,
RrC1342_p3, RrC1342_p6, RrC1344_p4, RrC1346_p3, RrC13472_p1, RrC13472_p2, RrC1347_p1, RrC13510_p1, RrC1351_p6, RrC13522_p1, RrC13529_p2, RrC1352_p2, RrC1352_p3, RrC13538_p1, RrC13538_p2, RrC13544_p1, RrC13546_p1, RrC13554_p1, RrC1356_p2, RrC13582_p1, RrC13595_p1, RrC13595_p2, RrC1359_p2, RrC135_p1, RrC13606_p1,
RrC13609_p2, RrC1360_p2, RrC13619_p1, RrC1362_p5, RrC1363_p4, RrC13641_p1, RrC1364_p2, RrC1364_p5, RrC13651_p2, RrC13658_p1, RrC1365_p3, RrC13663_p1, RrC13667_p1, RrC1366_p3, RrC1366_p4, RrC13671_p1, RrC13677_p2, RrC13679_p1, RrC13688_p2, RrC1369_p2, RrC136_p2, RrC136_p3, RrC136_p8, RrC1370_p3, RrC1371_p3,
RrC13721_p1, RrC1372_p2, RrC1372_p6, RrC13735_p1, RrC1375_p3, RrC13761_p1, RrC13766_p2, RrC137_p1, RrC137_p4, RrC137_p7, RrC137_p9, RrC13806_p1, RrC13825_p2, RrC1383_p5, RrC1384_p2, RrC13851_p1, RrC13862_p2, RrC13866_p1, RrC13873_p1, RrC13874_p1, RrC1387_p2, RrC1387_p3, RrC13886_p2, RrC1388_p2, RrC1388_p3,
RrC13891_p1, RrC13891_p2, RrC13897_p1, RrC1389_p3, RrC138_p2, RrC138_p4, RrC138_p7, RrC138_p8, RrC138_p9, RrC13900_p1, RrC13909_p1, RrC1390_p2, RrC1390_p3, RrC1390_p4, RrC13928_p1, RrC13965_p1, RrC13969_p2, RrC13988_p2, RrC139_p4, RrC13_p10, RrC13_p11, RrC13_p6, RrC14006_p2, RrC1401_p4, RrC1402_p4,
RrC1403_p5, RrC1406_p1, RrC1406_p2, RrC1406_p5, RrC14072_p1, RrC14077_p1, RrC14083_p1, RrC14090_p1, RrC14090_p2, RrC140_p5, RrC14104_p2, RrC14117_p2, RrC14123_p2, RrC14127_p2, RrC1412_p2, RrC1412_p3, RrC14140_p2, RrC14146_p2, RrC1414_p3, RrC1415_p3, RrC1415_p5, RrC14168_p2, RrC14178_p1, RrC14186_p3, RrC14200_p1,
RrC14207_p1, RrC14215_p2, RrC14216_p1, RrC1421_p2, RrC1421_p3, RrC14225_p1, RrC14237_p1, RrC14257_p1, RrC14265_p1, RrC14269_p1, RrC14270_p1, RrC1427_p1, RrC14285_p1, RrC14287_p2, RrC14292_p1, RrC14292_p3, RrC14297_p1, RrC1429_p3, RrC142_p1, RrC14309_p1, RrC14317_p1, RrC1431_p3, RrC14324_p2, RrC1432_p3, RrC1432_p5,
RrC1433_p2, RrC14358_p1, RrC1436_p4, RrC14373_p1, RrC14377_p1, RrC1438_p4, RrC1439_p1, RrC1440_p1, RrC14433_p1, RrC14437_p1, RrC14437_p2, RrC14437_p3, RrC1443_p6, RrC14441_p1, RrC1444_p2, RrC14450_p1, RrC14454_p1, RrC14458_p1, RrC1445_p2, RrC1446_p4, RrC14485_p1, RrC14488_p2, RrC1448_p1, RrC1449_p1, RrC1450_p3,
RrC14514_p1, RrC14523_p1, RrC14530_p1, RrC1454_p1, RrC1455_p1, RrC14588_p1, RrC1459_p2, RrC1461_p6, RrC14626_p1, RrC14648_p1, RrC14656_p1, RrC14656_p2, RrC1467_p5, RrC1468_p1, RrC14695_p1, RrC146_p2, RrC146_p6, RrC14711_p1, RrC14717_p1, RrC1472_p4, RrC14731_p1, RrC14736_p1, RrC14741_p2, RrC14763_p2, RrC1476_p2,
RrC1476_p5, RrC1476_p6, RrC14779_p2, RrC1477_p1, RrC1477_p6, RrC14786_p1, RrC1478_p1, RrC14798_p1, RrC1479_p1, RrC14815_p1, RrC14827_p1, RrC14827_p2, RrC14844_p4, RrC1485_p2, RrC14880_p1, RrC14882_p2, RrC14893_p1, RrC14897_p2, RrC1489_p1, RrC1489_p2, RrC1489_p5, RrC148_p1, RrC148_p3, RrC148_p4, RrC1490_p2,
RrC1491_p2, RrC14929_p1, RrC1492_p1, RrC1492_p3, RrC14948_p1, RrC1494_p4, RrC14960_p1, RrC14961_p1, RrC14962_p2, RrC14968_p1, RrC14969_p1, RrC14970_p1, RrC14987_p2, RrC1498_p1, RrC14992_p1, RrC14_p14, RrC14_p15, RrC14_p2, RrC14_p4, RrC15001_p1, RrC15005_p1, RrC15012_p1, RrC15031_p2, RrC15041_p1, RrC1508_p1,
RrC1508_p4, RrC15097_p2, RrC150_p4, RrC150_p5, RrC15106_p1, RrC15109_p1, RrC15134_p2, RrC15145_p1, RrC1514_p4, RrC1516_p5, RrC1516_p6, RrC15175_p1, RrC15176_p1, RrC1519_p1, RrC1519_p2, RrC15207_p1, RrC1522_p1, RrC15235_p1, RrC15236_p1, RrC1523_p2, RrC15257_p2, RrC1525_p5, RrC1526_p3, RrC15281_p2, RrC1528_p4,
RrC15298_p1, RrC152_p4, RrC15303_p1, RrC15309_p2, RrC1530_p1, RrC15312_p1, RrC15317_p1, RrC1531_p2, RrC15344_p1, RrC15348_p1, RrC1534_p3, RrC1534_p4, RrC1535_p2, RrC1537_p1, RrC15380_p2, RrC1539_p4, RrC1539_p5, RrC153_p6, RrC153_p8, RrC15402_p1, RrC15407_p1, RrC1542_p1, RrC1543_p1, RrC15440_p1, RrC1544_p5,
RrC1544_p6, RrC15452_p2, RrC15458_p1, RrC1545_p1, RrC1545_p4, RrC15470_p1, RrC15486_p1, RrC1548_p1, RrC1548_p4, RrC15497_p1, RrC1549_p4, RrC154_p9, RrC15522_p1, RrC15544_p1, RrC15555_p1, RrC15565_p1, RrC15576_p1, RrC15589_p1, RrC15590_p1, RrC15596_p1, RrC155_p2, RrC1560_p2, RrC1560_p4, RrC1561_p2, RrC15623_p1,
RrC15635_p1, RrC15637_p1, RrC1563_p3, RrC1563_p4, RrC15646_p1, RrC15658_p1, RrC15661_p1, RrC15665_p1, RrC15673_p1, RrC15683_p1, RrC15693_p1, RrC1569_p1, RrC1569_p2, RrC156_p6, RrC15700_p1, RrC15707_p1, RrC1570_p1, RrC1572_p3, RrC15734_p1, RrC1573_p1, RrC15748_p2, RrC1577_p3, RrC1577_p6, RrC15780_p1, RrC15786_p1,
RrC1579_p2, RrC157_p1, RrC157_p2, RrC1580_p4, RrC15818_p1, RrC1582_p1, RrC1583_p3, RrC1584_p3, RrC1585_p2, RrC1585_p3, RrC15869_p2, RrC1586_p1, RrC1586_p5, RrC1589_p3, RrC158_p5, RrC158_p6, RrC1590_p1, RrC15910_p1, RrC15916_p1, RrC15917_p1, RrC1591_p1, RrC15928_p1, RrC15946_p2, RrC1594_p3, RrC15962_p1,
RrC15962_p2, RrC1596_p4, RrC15971_p1, RrC159_p1, RrC159_p8, RrC15_p15, RrC15_p5, RrC15_p6, RrC16007_p1, RrC16039_p2, RrC1605_p3, RrC1605_p4, RrC1605_p5, RrC1606_p1, RrC16073_p1, RrC16086_p1, RrC16090_p1, RrC16091_p2, RrC1609_p1, RrC1609_p6, RrC160_p4, RrC160_p5, RrC16100_p1, RrC16110_p1, RrC16114_p1,
RrC1612_p3, RrC16145_p1, RrC16146_p1, RrC16149_p1, RrC16189_p1, RrC1618_p2, RrC16193_p2, RrC1619_p2, RrC161_p5, RrC1620_p2, RrC1620_p3, RrC1620_p4, RrC1621_p3, RrC16243_p1, RrC16246_p1, RrC16263_p1, RrC1627_p3, RrC16292_p1, RrC16301_p1, RrC16312_p1, RrC16336_p1, RrC1633_p3, RrC1635_p2, RrC163_p5, RrC163_p6,
RrC16420_p2, RrC16422_p2, RrC16425_p2, RrC1642_p2, RrC16434_p1, RrC1643_p1, RrC16440_p1, RrC16451_p1, RrC1645_p5, RrC16464_p1, RrC16479_p2, RrC1647_p2, RrC16490_p1, RrC16491_p2, RrC16497_p1, RrC164_p4, RrC164_p6, RrC1650_p3, RrC16517_p1, RrC16521_p1, RrC16523_p1, RrC1654_p3, RrC16550_p2, RrC16563_p1, RrC16566_p1,
RrC16578_p1, RrC1657_p3, RrC1659_p4, RrC165_p4, RrC16604_p1, RrC1660_p4, RrC1660_p5, RrC1660_p6, RrC1660_p7, RrC16619_p2, RrC1661_p3, RrC1663_p1, RrC1664_p3, RrC16657_p1, RrC16703_p1, RrC16705_p2, RrC16709_p1, RrC16729_p1, RrC1672_p2, RrC1672_p3, RrC16758_p2, RrC16769_p1, RrC16779_p1, RrC1678_p2, RrC1678_p3,
RrC16792_p2, RrC167_p8, RrC16801_p1, RrC16806_p1, RrC1680_p4, RrC1682_p6, RrC16837_p2, RrC16845_p1, RrC1686_p3, RrC16887_p1, RrC168_p2, RrC1690_p4, RrC16910_p2, RrC16931_p1, RrC1693_p3, RrC16977_p1, RrC1697_p3, RrC1698_p4, RrC16992_p1, RrC16992_p2, RrC169_p10, RrC169_p11, RrC16_p13, RrC16_p17, RrC17005_p1,
RrC17019_p1, RrC1703_p2, RrC17048_p1, RrC1706_p1, RrC17074_p1, RrC1707_p2, RrC17083_p1, RrC17085_p1, RrC1708_p3, RrC1709_p3, RrC170_p2, RrC17113_p1, RrC1711_p2, RrC1712_p5, RrC17136_p1, RrC17138_p1, RrC17138_p2, RrC17165_p1, RrC1717_p4, RrC1717_p5, RrC17188_p1, RrC17193_p1, RrC1719_p1, RrC1719_p4, RrC171_p6,
RrC17208_p1, RrC1721_p2, RrC17244_p1, RrC17259_p3, RrC17264_p2, RrC17280_p1, RrC17288_p1, RrC1728_p1, RrC1728_p2, RrC1729_p3, RrC17316_p1, RrC1731_p1, RrC1731_p3, RrC17321_p1, RrC17325_p1, RrC17325_p2, RrC17325_p3, RrC17346_p1, RrC17356_p1, RrC1735_p1, RrC17364_p1, RrC1737_p1, RrC1739_p5, RrC173_p1, RrC173_p12,
RrC173_p2, RrC173_p9, RrC17411_p1, RrC1742_p7, RrC1743_p4, RrC17444_p1, RrC1746_p1, RrC17472_p1, RrC17472_p2, RrC174_p11, RrC174_p12, RrC174_p4, RrC174_p6, RrC174_p7, RrC174_p8, RrC174_p9, RrC17502_p1, RrC1750_p1, RrC1750_p2, RrC1750_p3, RrC17511_p1, RrC17516_p1, RrC17518_p2, RrC17519_p2, RrC17525_p1,
RrC1755_p1, RrC1755_p5, RrC1756_p1, RrC1756_p2, RrC1757_p4, RrC1757_p5, RrC17582_p2, RrC1758_p5, RrC1758_p8, RrC17600_p1, RrC17603_p1, RrC1760_p1, RrC1760_p2, RrC17638_p1, RrC17653_p1, RrC17665_p1, RrC17675_p1, RrC1768_p3, RrC17697_p2, RrC1769_p1, RrC1770_p5, RrC17712_p1, RrC17717_p1, RrC1771_p3, RrC1771_p4,
RrC17727_p1, RrC1772_p4, RrC17738_p1, RrC17752_p1, RrC1775_p3, RrC1777_p4, RrC1778_p1, RrC177_p5, RrC1780_p1, RrC17816_p2, RrC17821_p2, RrC17833_p1, RrC17834_p1, RrC17836_p1, RrC17849_p2, RrC1784_p2, RrC17871_p1, RrC1787_p4, RrC17895_p1, RrC1789_p1, RrC1789_p6, RrC178_p9, RrC17922_p1, RrC17934_p1, RrC17951_p1,
RrC17951_p2, RrC1795_p1, RrC1795_p4, RrC17964_p1, RrC1797_p1, RrC1798_p5, RrC1799_p1, RrC179_p4, RrC17_p10, RrC17_p9, RrC18003_p1, RrC18022_p1, RrC18028_p1, RrC1803_p1, RrC1804_p4, RrC18117_p1, RrC18135_p1, RrC18137_p1, RrC18143_p1, RrC1815_p5, RrC18180_p1, RrC18181_p1, RrC1818_p2, RrC1818_p3, RrC1819_p1,
RrC181_p10, RrC18221_p1, RrC1822_p1, RrC1822_p2, RrC1822_p3, RrC1822_p4, RrC1822_p7, RrC1823_p2, RrC18255_p2, RrC18258_p1, RrC1826_p3, RrC18275_p1, RrC1827_p5, RrC1828_p3, RrC18296_p1, RrC1829_p6, RrC182_p4, RrC18312_p1, RrC18312_p2, RrC1832_p4, RrC1832_p5, RrC1835_p1, RrC1836_p6, RrC1838_p1, RrC18398_p1,
RrC183_p8, RrC1841_p5, RrC18425_p2, RrC18429_p1, RrC1842_p3, RrC1844_p1, RrC1844_p5, RrC18458_p1, RrC1847_p2, RrC1849_p4, RrC18516_p1, RrC1851_p2, RrC1852_p4, RrC18537_p1, RrC18539_p1, RrC1853_p1, RrC1853_p4, RrC1853_p9, RrC1854_p4, RrC1856_p1, RrC1857_p5, RrC18607_p1, RrC18649_p1, RrC1865_p4, RrC18675_p1,
RrC18685_p1, RrC18690_p2, RrC18696_p1, RrC1869_p6, RrC186_p1, RrC18701_p1, RrC1873_p3, RrC18743_p1, RrC18747_p2, RrC18754_p1, RrC18766_p1, RrC18778_p1, RrC1878_p3, RrC18791_p1, RrC18792_p1, RrC1879_p3, RrC187_p6, RrC18805_p1, RrC1884_p6, RrC18862_p1, RrC18864_p1, RrC18868_p1, RrC1886_p1, RrC18878_p1, RrC1887_p3,
RrC1887_p4, RrC1888_p3, RrC188_p2, RrC188_p3, RrC188_p7, RrC18904_p1, RrC18908_p1, RrC1891_p3, RrC18921_p1, RrC18955_p1, RrC18965_p1, RrC1897_p3, RrC18984_p1, RrC18984_p2, RrC18986_p1, RrC1898_p5, RrC18998_p1, RrC18_p2, RrC19007_p1, RrC1904_p5, RrC1905_p3, RrC19074_p1, RrC1909_p1, RrC190_p1, RrC190_p2,
RrC1911_p5, RrC19120_p1, RrC19124_p1, RrC19125_p1, RrC1916_p1, RrC19195_p1, RrC1919_p4, RrC191_p3, RrC19206_p1, RrC19212_p1, RrC19222_p1, RrC19227_p1, RrC19229_p1, RrC1922_p3, RrC1922_p4, RrC19234_p1, RrC19234_p2, RrC19239_p2, RrC19299_p2, RrC192_p10, RrC1931_p1, RrC19320_p1, RrC1933_p1, RrC1935_p2, RrC19367_p1,
RrC1937_p3, RrC19386_p1, RrC193_p2, RrC193_p8, RrC1940_p3, RrC1941_p3, RrC19426_p1, RrC19433_p1, RrC19434_p1, RrC19442_p1, RrC19460_p2, RrC1946_p4, RrC19474_p1, RrC19479_p1, RrC1947_p3, RrC19481_p1, RrC1948_p2, RrC19508_p1, RrC1950_p2, RrC1951_p1, RrC1951_p2, RrC19520_p1, RrC19523_p1, RrC19533_p1, RrC1953_p3,
RrC1953_p4, RrC1956_p6, RrC1959_p4, RrC1962_p1, RrC1964_p2, RrC19651_p1, RrC1965_p2, RrC19662_p1, RrC1966_p3, RrC1966_p4, RrC19684_p1, RrC19687_p1, RrC196_p8, RrC1971_p2, RrC1972_p1, RrC19732_p1, RrC19737_p2, RrC19747_p1, RrC197_p4, RrC197_p8, RrC19800_p2, RrC1980_p7, RrC1981_p4, RrC1981_p5, RrC19829_p1,
RrC1982_p2, RrC1983_p4, RrC19842_p1, RrC1984_p3, RrC19853_p1, RrC1985_p2, RrC19876_p1, RrC1987_p5, RrC19888_p1, RrC198_p10, RrC198_p5, RrC198_p6, RrC19905_p1, RrC1990_p1, RrC1992_p2, RrC19931_p1, RrC1993_p3, RrC19941_p2, RrC19977_p1, RrC1998_p1, RrC19991_p1, RrC199_p15, RrC199_p4, RrC19_p2, RrC19_p6,
RrC1_p12, RrC1_p16, RrC1_p2, RrC20018_p1, RrC2001_p2, RrC2001_p5, RrC20029_p2, RrC2002_p4, RrC20030_p1, RrC2003_p3, RrC2004_p2, RrC2008_p7, RrC20098_p1, RrC200_p9, RrC20103_p2, RrC2010_p2, RrC20112_p2, RrC2013_p3, RrC2013_p4, RrC20184_p1, RrC2018_p1, RrC2018_p3, RrC201_p2, RrC20241_p1, RrC20243_p1,
RrC20249_p1, RrC2024_p1, RrC2024_p4, RrC20250_p1, RrC202_p1, RrC2030_p5, RrC2030_p6, RrC20317_p1, RrC20326_p1, RrC2034_p2, RrC2036_p2, RrC20376_p1, RrC203_p2, RrC203_p3, RrC2041_p3, RrC2047_p5, RrC20498_p1, RrC20502_p1, RrC20507_p1, RrC20531_p1, RrC2055_p6, RrC2055_p7, RrC20577_p1, RrC20579_p1, RrC20585_p1,
RrC20589_p1, RrC2058_p1, RrC2058_p3, RrC20592_p1, RrC20593_p1, RrC2059_p2, RrC205_p1, RrC205_p10, RrC20627_p1, RrC2063_p1, RrC20649_p1, RrC2064_p4, RrC20679_p1, RrC2067_p5, RrC2068_p3, RrC2068_p4, RrC20697_p1, RrC20701_p1, RrC20718_p1, RrC20718_p2, RrC20729_p1, RrC2073_p3, RrC20740_p1, RrC20745_p1, RrC2075_p3,
RrC2076_p2, RrC20813_p1, RrC2083_p2, RrC2083_p3, RrC20858_p1, RrC20866_p1, RrC2086_p3, RrC2088_p1, RrC20897_p1, RrC208_p5, RrC20908_p1, RrC2090_p1, RrC2090_p5, RrC2092_p5, RrC20939_p1, RrC2093_p3, RrC2093_p4, RrC2095_p5, RrC2096_p3, RrC2096_p4, RrC2097_p2, RrC2098_p3, RrC2099_p5, RrC21008_p1, RrC2100_p1,
RrC2100_p4, RrC2102_p4, RrC2104_p1, RrC2105_p2, RrC21069_p1, RrC21076_p1, RrC2107_p7, RrC2108_p2, RrC2108_p4, RrC2109_p2, RrC210_p12, RrC21122_p1, RrC21125_p1, RrC2112_p5, RrC2115_p4, RrC2117_p2, RrC21185_p1, RrC21195_p1, RrC2121_p2, RrC2121_p4, RrC21220_p1, RrC21224_p2, RrC2123_p2, RrC2124_p3, RrC21256_p2,
RrC2125_p5, RrC21262_p1, RrC21263_p1, RrC2126_p3, RrC21272_p1, RrC21279_p1, RrC2129_p3, RrC21301_p2, RrC21317_p1, RrC21319_p1, RrC2131_p1, RrC2131_p2, RrC2132_p4, RrC2133_p2, RrC21342_p1, RrC213_p3, RrC213_p4, RrC213_p6, RrC213_p8, RrC213_p9, RrC2141_p3, RrC21438_p1, RrC2144_p1, RrC2144_p2, RrC21465_p1,
RrC2146_p4, RrC2146_p5, RrC2149_p1, RrC214_p5, RrC214_p6, RrC214_p7, RrC21501_p1, RrC21502_p1, RrC21521_p1, RrC21537_p1, RrC2153_p2, RrC21540_p1, RrC2155_p1, RrC21561_p1, RrC21561_p2, RrC2157_p3, RrC215_p1, RrC215_p4, RrC21618_p1, RrC2161_p2, RrC21647_p1, RrC2165_p2, RrC2167_p1, RrC21691_p1, RrC216_p6,
RrC21704_p1, RrC2170_p3, RrC2172_p3, RrC2174_p2, RrC21753_p1, RrC21760_p1, RrC2176_p2, RrC21781_p1, RrC21783_p1, RrC2179_p5, RrC21801_p1, RrC2181_p4, RrC21822_p1, RrC21826_p1, RrC21836_p1, RrC2183_p1, RrC2184_p1, RrC21883_p1, RrC2188_p1, RrC218_p1, RrC218_p11, RrC2190_p4, RrC2193_p2, RrC21948_p1, RrC2196_p2,
RrC21972_p1, RrC21973_p1, RrC21986_p1, RrC2199_p1, RrC219_p2, RrC21_p10, RrC21_p9, RrC22006_p1, RrC22009_p1, RrC2203_p2, RrC22041_p1, RrC2205_p5, RrC22060_p2, RrC22061_p1, RrC22067_p1, RrC220_p7, RrC2213_p2, RrC2215_p3, RrC2218_p1, RrC2218_p3, RrC22202_p1, RrC2220_p1, RrC2221_p3, RrC2222_p3, RrC22251_p1,
RrC22257_p1, RrC22262_p1, RrC2227_p1, RrC2231_p3, RrC2233_p3, RrC2234_p3, RrC2234_p4, RrC22350_p1, RrC22355_p1, RrC22380_p1, RrC22393_p1, RrC223_p1, RrC2244_p2, RrC2247_p1, RrC2249_p3, RrC22509_p1, RrC2254_p2, RrC2254_p7, RrC2255_p5, RrC22568_p1, RrC2259_p5, RrC2260_p4, RrC22614_p1, RrC22629_p1, RrC22643_p2,
RrC2264_p2, RrC2269_p2, RrC2269_p5, RrC2271_p3, RrC2273_p1, RrC2277_p1, RrC22785_p1, RrC2279_p4, RrC227_p3, RrC2283_p3, RrC22846_p1, RrC2287_p1, RrC2287_p3, RrC2287_p4, RrC2288_p2, RrC22912_p1, RrC22913_p1, RrC22927_p1, RrC22928_p1, RrC22936_p1, RrC2293_p3, RrC2294_p1, RrC2295_p3, RrC2296_p1, RrC22974_p1,
RrC22989_p1, RrC2298_p1, RrC2298_p2, RrC2299_p1, RrC229_p1, RrC229_p4, RrC229_p5, RrC22_p2, RrC2301_p3, RrC2304_p1, RrC23067_p1, RrC2306_p1, RrC2307_p1, RrC2307_p2, RrC23081_p1, RrC23087_p1, RrC230_p1, RrC23107_p1, RrC2310_p2, RrC23120_p1, RrC2315_p7, RrC2316_p3, RrC23189_p1, RrC23203_p1, RrC2321_p3,
RrC23243_p2, RrC2325_p2, RrC23267_p1, RrC2332_p4, RrC2333_p3, RrC2335_p3, RrC23368_p1, RrC23381_p1, RrC23392_p1, RrC233_p2, RrC23405_p1, RrC2341_p2, RrC2346_p6, RrC2347_p1, RrC2353_p2, RrC2353_p4, RrC2354_p2, RrC23550_p1, RrC23551_p1, RrC23553_p1, RrC23567_p1, RrC2356_p2, RrC23589_p1, RrC235_p2, RrC23600_p1,
RrC2360_p1, RrC23642_p1, RrC2364_p2, RrC2364_p3, RrC23650_p1, RrC2365_p2, RrC23672_p2, RrC2371_p2, RrC23732_p1, RrC23733_p1, RrC2373_p3, RrC23748_p1, RrC23761_p1, RrC23764_p1, RrC23776_p1, RrC2378_p4, RrC237_p4, RrC2380_p3, RrC23810_p1, RrC2381_p2, RrC23820_p1, RrC2383_p2, RrC23855_p1, RrC23889_p1, RrC23896_p1,
RrC2389_p1, RrC2389_p4, RrC238_p4, RrC23904_p1, RrC2390_p4, RrC23925_p1, RrC2393_p5, RrC23940_p1, RrC2395_p4, RrC2397_p4, RrC23998_p1, RrC23_p13, RrC23_p14, RrC23_p16, RrC23_p4, RrC24021_p2, RrC24034_p1, RrC2403_p1, RrC2403_p3, RrC2404_p2, RrC24059_p1, RrC24061_p1, RrC24070_p1, RrC2407_p5, RrC24084_p1,
RrC2409_p4, RrC24124_p1, RrC24127_p1, RrC2412_p3, RrC2412_p4, RrC2413_p3, RrC2413_p4, RrC24145_p1, RrC24174_p1, RrC2417_p5, RrC2418_p3, RrC24199_p1, RrC241_p3, RrC2420_p1, RrC24254_p2, RrC2426_p1, RrC2430_p2, RrC2432_p1, RrC2432_p3, RrC24333_p1, RrC24347_p1, RrC24356_p1, RrC24360_p1, RrC2437_p2, RrC2438_p1,
RrC243_p1, RrC243_p6, RrC2440_p2, RrC2441_p1, RrC24434_p1, RrC2445_p2, RrC2447_p1, RrC24489_p1, RrC244_p4, RrC244_p8, RrC2451_p6, RrC24521_p1, RrC2452_p4, RrC24569_p1, RrC2457_p1, RrC2458_p3, RrC2458_p6, RrC2459_p1, RrC2461_p3, RrC2461_p4, RrC2467_p2, RrC246_p2, RrC246_p4, RrC246_p5, RrC24707_p1,
RrC2470_p4, RrC24713_p1, RrC24723_p1, RrC24740_p1, RrC24749_p1, RrC2474_p2, RrC2477_p4, RrC2479_p2, RrC2480_p3, RrC2481_p3, RrC24825_p1, RrC2482_p3, RrC2482_p4, RrC24836_p1, RrC248_p4, RrC24904_p1, RrC2490_p1, RrC2495_p2, RrC249_p2, RrC24_p3, RrC24_p5, RrC24_p8, RrC2501_p6, RrC2502_p1, RrC25034_p1,
RrC2503_p1, RrC2504_p2, RrC2506_p1, RrC25081_p1, RrC25083_p1, RrC250_p3, RrC250_p6, RrC2511_p2, RrC2512_p1, RrC251_p2, RrC2520_p3, RrC25227_p1, RrC25231_p1, RrC2524_p1, RrC25297_p1, RrC252_p3, RrC25343_p1, RrC2536_p2, RrC2537_p4, RrC25399_p1, RrC2539_p3, RrC253_p1, RrC2542_p3, RrC2544_p2, RrC2545_p3,
RrC25463_p1, RrC2548_p2, RrC2548_p3, RrC25490_p1, RrC25493_p1, RrC254_p3, RrC2551_p2, RrC25521_p1, RrC25533_p1, RrC25533_p2, RrC25567_p1, RrC2556_p2, RrC25592_p1, RrC25594_p1, RrC25596_p1, RrC2560_p1, RrC25625_p1, RrC2562_p2, RrC25633_p1, RrC2569_p3, RrC256_p6, RrC25703_p1, RrC25730_p1, RrC25741_p1, RrC25755_p1,
RrC2575_p3, RrC2575_p4, RrC25768_p1, RrC2576_p4, RrC2576_p5, RrC25792_p1, RrC2579_p2, RrC257_p1, RrC257_p10, RrC257_p5, RrC2581_p1, RrC2582_p2, RrC2584_p2, RrC2589_p2, RrC2589_p4, RrC258_p3, RrC25908_p1, RrC2591_p1, RrC25924_p1, RrC2592_p1, RrC25931_p1, RrC2593_p3, RrC25994_p2, RrC259_p4, RrC25_p4,
RrC2600_p6, RrC2603_p3, RrC2604_p2, RrC2604_p3, RrC26050_p1, RrC2606_p2, RrC2608_p2, RrC26091_p1, RrC2609_p2, RrC26108_p1, RrC26123_p1, RrC2612_p1, RrC2612_p4, RrC2612_p5, RrC26138_p1, RrC2613_p1, RrC2613_p4, RrC2613_p6, RrC2614_p5, RrC2615_p1, RrC26193_p2, RrC261_p4, RrC26209_p1, RrC2620_p3, RrC26219_p1,
RrC2625_p6, RrC26286_p1, RrC2630_p3, RrC2632_p3, RrC26331_p1, RrC26344_p1, RrC26357_p1, RrC26360_p1, RrC26376_p1, RrC26382_p1, RrC2640_p2, RrC2642_p2, RrC2643_p2, RrC2644_p2, RrC2647_p2, RrC2647_p3, RrC26483_p1, RrC26490_p1, RrC26516_p1, RrC2651_p1, RrC26547_p1, RrC26591_p1, RrC26613_p1, RrC2663_p5, RrC2669_p3,
RrC266_p3, RrC2673_p2, RrC2674_p2, RrC26765_p1, RrC26860_p1, RrC26883_p1, RrC2688_p1, RrC26897_p1, RrC2691_p1, RrC2691_p2, RrC2694_p2, RrC2694_p4, RrC26964_p1, RrC2697_p3, RrC269_p1, RrC27014_p1, RrC27015_p1, RrC27015_p2, RrC2705_p2, RrC2707_p1, RrC270_p3, RrC27111_p1, RrC27136_p1, RrC2713_p3, RrC2713_p5,
RrC2713_p6, RrC271_p2, RrC27218_p1, RrC2726_p3, RrC2727_p1, RrC2727_p2, RrC272_p1, RrC272_p10, RrC272_p2, RrC272_p6, RrC272_p8, RrC272_p9, RrC27312_p1, RrC27323_p1, RrC27350_p1, RrC27369_p1, RrC2736_p2, RrC2743_p5, RrC27441_p1, RrC27446_p1, RrC27448_p1, RrC2744_p1, RrC2744_p2, RrC2746_p2, RrC27472_p1,
RrC27509_p1, RrC27524_p1, RrC2759_p3, RrC275_p1, RrC27608_p1, RrC27623_p1, RrC27658_p1, RrC27675_p1, RrC2770_p2, RrC27713_p1, RrC27727_p1, RrC27730_p1, RrC2773_p3, RrC2776_p1, RrC2779_p1, RrC2779_p2, RrC27801_p1, RrC2786_p3, RrC2788_p3, RrC2788_p4, RrC2790_p3, RrC2791_p4, RrC2793_p1, RrC2793_p2, RrC27963_p1,
RrC2796_p4, RrC2798_p2, RrC279_p4, RrC279_p5, RrC279_p6, RrC27_p2, RrC28026_p1, RrC28046_p1, RrC2804_p4, RrC2806_p5, RrC2808_p1, RrC2809_p2, RrC28167_p1, RrC2816_p1, RrC2816_p2, RrC2816_p4, RrC28179_p1, RrC2818_p2, RrC28194_p1, RrC2819_p5, RrC281_p2, RrC281_p6, RrC281_p8, RrC281_p9, RrC28205_p1,
RrC2823_p4, RrC2824_p2, RrC2828_p3, RrC2829_p2, RrC2829_p3, RrC28316_p1, RrC2832_p1, RrC2832_p2, RrC2832_p3, RrC2832_p4, RrC28388_p1, RrC283_p10, RrC283_p2, RrC283_p7, RrC283_p8, RrC283_p9, RrC2842_p1, RrC2843_p1, RrC28453_p1, RrC2848_p3, RrC2848_p4, RrC284_p3, RrC2852_p1, RrC2854_p4, RrC2856_p1,
RrC2856_p5, RrC28604_p1, RrC2861_p1, RrC2861_p2, RrC2862_p2, RrC2864_p2, RrC28669_p1, RrC2866_p3, RrC28672_p1, RrC286_p3, RrC286_p8, RrC286_p9, RrC2870_p1, RrC2871_p1, RrC2871_p2, RrC28757_p2, RrC2875_p2, RrC28768_p1, RrC2877_p1, RrC28848_p1, RrC2884_p2, RrC2893_p3, RrC2894_p2, RrC28968_p1, RrC28988_p1,
RrC2899_p4, RrC289_p6, RrC289_p7, RrC28_p11, RrC28_p12, RrC28_p2, RrC28_p3, RrC29018_p1, RrC2903_p1, RrC2903_p4, RrC2904_p1, RrC29067_p1, RrC2906_p3, RrC2906_p4, RrC29074_p1, RrC2907_p1, RrC290_p7, RrC2911_p1, RrC2912_p1, RrC2912_p5, RrC29151_p1, RrC29161_p1, RrC29168_p1, RrC2920_p1, RrC29242_p1
